Fatty acid beta-oxidation in Mucor ambiguus

Class: Lipid metabolism. Proteins placed by automatic annotation (unreviewed entries).

Member: enoyl-CoA hydratase 2 (EC 4.2.1.119); (3R)-hydroxyacyl-CoA dehydrogenase (EC 1.1.1.n12). Genes: MAM1_0015c01472 (A0A0C9MJG7)
  a (3R)-3-hydroxyacyl-CoA = a (2E)-enoyl-CoA + H2O [RHEA:26526]
  a (3R)-3-hydroxyacyl-CoA + NAD(+) = a 3-oxoacyl-CoA + NADH + H(+) [RHEA:32711]
Other members. Genes: MAM1_0024d02024 (A0A0C9LS66)
